Arachidonic acid metabolism - Saccharomyces paradoxus
KEGG pathway spao00590
Organism: Saccharomyces paradoxus (Eukaryotes > Fungi > Ascomycetes > Saccharomycetes)
Derived from the reference map by orthology, which does not show that the pathway is active here.
Class: Metabolism > Lipid metabolism

## Reactions
  Phosphatidylcholine <=> Arachidonate. Phosphatidylcholine + H2O <=> 1-Acyl-sn-glycero-3-phosphocholine + Arachidonate (R01317, EC 3.1.1.4). Catalysed by TAG lipase / steryl ester hydrolase / phospholipase A2 / LPA acyltransferase: SPAR_K02920, SPAR_O02180.
  Leukotriene A4 => Leukotriene B4. Leukotriene A4 + H2O <=> Leukotriene B4 (R03057, EC 3.3.2.6). Catalysed by leukotriene-A4 hydrolase: SPAR_N02620.
